Organism: Sphingobium vermicomposti. Proteins placed by automatic annotation (unreviewed entries).

Sub-pathway: thiamine phosphate from 4-amino-2-methyl-5-diphosphomethylpyrimidine and 4-methyl-5-(2-phosphoethyl)-thiazole
Step 1 of 1: thiamine phosphate synthase (EC 2.5.1.3). Genes: thiE (FHS54_002047, A0A846M7B4)
  2-[(2R,5Z)-2-carboxy-4-methylthiazol-5(2H)-ylidene]ethyl phosphate + 4-amino-2-methyl-5-(diphosphooxymethyl)pyrimidine + 2 H(+) = thiamine phosphate + CO2 + diphosphate [RHEA:47844]
  2-(2-carboxy-4-methylthiazol-5-yl)ethyl phosphate + 4-amino-2-methyl-5-(diphosphooxymethyl)pyrimidine + 2 H(+) = thiamine phosphate + CO2 + diphosphate [RHEA:47848]
  4-methyl-5-(2-phosphooxyethyl)-thiazole + 4-amino-2-methyl-5-(diphosphooxymethyl)pyrimidine + H(+) = thiamine phosphate + diphosphate [RHEA:22328]

Sub-pathway: thiamine diphosphate from thiamine phosphate
Step 1 of 1: thiamine-phosphate kinase (EC 2.7.4.16). Genes: thiL (FHS54_002628, A0A846M700)
  thiamine phosphate + ATP = thiamine diphosphate + ADP [RHEA:15913]

Not placed at a step:
Member: phosphomethylpyrimidine synthase (EC 4.1.99.17). Genes: thiC (FHS54_000761, A0A846M1K2)
  5-amino-1-(5-phospho-beta-D-ribosyl)imidazole + S-adenosyl-L-methionine = 4-amino-2-methyl-5-(phosphooxymethyl)pyrimidine + CO + 5'-deoxyadenosine + formate + L-methionine + 3 H(+) [RHEA:24840]
Member: thiazole synthase (EC 2.8.1.10). Genes: thiG (FHS54_002217, A0A846M7S6)
  [ThiS sulfur-carrier protein]-C-terminal-Gly-aminoethanethioate + 2-iminoacetate + 1-deoxy-D-xylulose 5-phosphate = [ThiS sulfur-carrier protein]-C-terminal Gly-Gly + 2-[(2R,5Z)-2-carboxy-4-methylthiazol-5(2H)-ylidene]ethyl phosphate + 2 H2O + H(+) [RHEA:26297]
Other members. Genes: FHS54_000222 (A0A846M0U7)

Pathway: thiamine diphosphate biosynthesis (cofactor biosynthesis) in Sphingobium vermicomposti.
